# Monobactam biosynthesis - Ectopseudomonas chengduensis
KEGG pathway pche00261
Organism: Ectopseudomonas chengduensis (Prokaryotes > Bacteria > other Gammaproteobacteria > Ectopseudomonas)
Derived from the reference map by orthology, which does not show that the pathway is active here.
Class: Metabolism > Biosynthesis of other secondary metabolites

Reactions:
* L-4-Hydroxyphenylglycine + L-Arginine + L-Serine => Nocardicin G. 5 ATP + 3 L-4-Hydroxyphenylglycine + L-Arginine + L-Serine + H2O <=> 5 AMP + 5 Diphosphate + Nocardicin G + L-4-Hydroxyphenylglycyl-L-arginine (R10880). Catalysed by MbtH protein: QYM18_22895.
* L-Aspartate => 4-Phospho-L-aspartate. ATP + L-Aspartate <=> ADP + 4-Phospho-L-aspartate (R00480, EC 2.7.2.4). Catalysed by aspartate kinase: QYM18_16255.
* Sulfate => Adenylyl sulfate. ATP + Sulfate <=> Diphosphate + Adenylyl sulfate (R00529, EC 2.7.7.4). Catalysed by bifunctional enzyme CysN/CysC: cysN (QYM18_12280); sulfate adenylyltransferase subunit 2: cysD (QYM18_12275).
* Pyruvate + L-Aspartate 4-semialdehyde => (2S,4S)-4-Hydroxy-2,3,4,5-tetrahydrodipicolinate. L-Aspartate 4-semialdehyde + Pyruvate <=> (2S,4S)-4-Hydroxy-2,3,4,5-tetrahydrodipicolinate + H2O (R10147, EC 4.3.3.7). Catalysed by 4-hydroxy-tetrahydrodipicolinate synthase: dapA (QYM18_23125).
* (2S,4S)-4-Hydroxy-2,3,4,5-tetrahydrodipicolinate => 2,3,4,5-Tetrahydrodipicolinate. 2,3,4,5-Tetrahydrodipicolinate + NAD+ + H2O <=> (2S,4S)-4-Hydroxy-2,3,4,5-tetrahydrodipicolinate + NADH + H+ (R04198, EC 1.17.1.8). Catalysed by 4-hydroxy-tetrahydrodipicolinate reductase: dapB (QYM18_02655).
* (2S,4S)-4-Hydroxy-2,3,4,5-tetrahydrodipicolinate => 2,3,4,5-Tetrahydrodipicolinate. 2,3,4,5-Tetrahydrodipicolinate + NADP+ + H2O <=> (2S,4S)-4-Hydroxy-2,3,4,5-tetrahydrodipicolinate + NADPH + H+ (R04199, EC 1.17.1.8). Catalysed by 4-hydroxy-tetrahydrodipicolinate reductase: dapB.
* Tabtoxinine-beta-lactam => N1-Acetyl-tabtoxinine-beta-lactam. Acetyl-CoA + Tabtoxinine-beta-lactam <=> CoA + N1-Acetyl-tabtoxinine-beta-lactam (R10893, EC 2.3.1.-). Catalysed by acetyltransferase: QYM18_11185.
* (S)-4-Hydroxymandelate => 4-Hydroxyphenylglyoxylate. (S)-4-Hydroxymandelate + Oxygen <=> 4-Hydroxyphenylglyoxylate + Hydrogen peroxide (R06633, EC 1.1.3.46). Catalysed by 4-hydroxymandelate oxidase: QYM18_11835.

Other genes on the map:
* asd (QYM18_17545): aspartate-semialdehyde dehydrogenase [K00133; EC 1.2.1.11]
